A KEGG organism pathway
Organism: Plasmodium yoelii (Eukaryotes > Protists > Alveolates > Apicomplexans)
Projected from a reference pathway through KEGG orthologs, so not all of it need apply to this organism.

[Genes]
- PY17X_1326500: ATP-dependent RNA helicase DBP5, putative [K18655; EC 5.6.2.7]
- PY17X_0819400: SUMO-conjugating enzyme UBC9, putative [K10577]
- PY17X_1447900: protein transport protein SEC13, putative [K14004]
- PY17X_1004700: TMEM33 domain-containing protein, putative [K20724]
- PY17X_1427100: karyopherin alpha, putative [K15042]
- PY17X_1424400: importin subunit beta-1 [K14293]
- PY17X_1127900: transportin [K18752]
- PY17X_1242000: karyopherin beta, putative [K20222]
- PY17X_0806300: uncharacterized protein [K20223]
- PY17X_0403700: uncharacterized protein [K14290]
- PY17X_0837000: importin alpha re-exporter, putative [K18423]
- PY17X_1416100: exportin-T, putative [K14288]
- PY17X_0814600: exportin-7, putative [K18460]
- PY17X_0932300: GTP-binding nuclear protein RAN/TC4 [K07936]
- PY17X_1134900: elongation factor 1-alpha, putative [K03231]
- PY17X_1134800: elongation factor 1-alpha, putative [K03231]
- PY17X_0717700: nuclear cap-binding protein subunit 2, putative [K12883]
- PY17X_0214800: 60S ribosomal export protein NMD3, putative [K07562]
- PY17X_1038600: RNA-binding protein 8A, putative [K12876]
- PY17X_0625400: mago nashi protein homologue, putative [K12877]
- PY17X_0524500: eukaryotic initiation factor 4A-III, putative [K13025; EC 5.6.2.7]
- PY17X_1233900: RNA and export factor binding protein, putative [K12881]
- PY17X_1206900: nonsense mRNA reducing factor 1 [K14326; EC 5.6.2.5, 5.6.2.3]
- PY17X_0829900: armadillo repeat protein, putative [K14327]
- PY17X_1347600: uncharacterized protein [K14328]
- PY17X_0307400: ATP-dependent RNA helicase UAP56, putative [K12812; EC 5.6.2.7]
- PY17X_0411600: uncharacterized protein [K13171]
- PY17X_0610000: mago-binding protein, putative [K14294]

Name of this pathway: Nucleocytoplasmic transport - Plasmodium yoelii
KEGG pathway pyo03013
Class: Genetic Information Processing > Translation

The exchange of molecules between the nucleus and cytoplasm is mediated through nuclear pore complexes (NPCs) embedded in the nuclear envelope. The NPC is composed of highly conserved, distinct structural modules: the inner pore ring, the cytoplasmic and nuclear rings as well as the cytoplasmic filaments and the nuclear basket. Nuclear transport receptors (e.g. importins and exportins) mediate translocation of cargos through the NPC. Cargo proteins harbouring a nuclear export signal (NES) bind to exportins and Ran-GTP to form an export complex in the nucleoplasm. Nuclear export of bulk mRNA is provided by the non-karyopherin transport proteins TAP-p15 in a Ran-GTP-independent manner. Several EJC factors are known to function in mRNA export.

[Related pathways]
- mRNA surveillance pathway
